Pathway: RNA degradation - Streptococcus pantholopis
KEGG pathway spat03018
Organism: Streptococcus pantholopis (Prokaryotes > Bacteria > Bacilli > Streptococcus)
Genes are placed on KEGG's reference pathway by orthology. The organism may not use every step.
Class: Genetic Information Processing > Folding, sorting and degradation

## Genes
  A0O21_03195: phosphopyruvate hydratase [K01689; EC 4.2.1.11]
  A0O21_08020: polyribonucleotide nucleotidyltransferase [K00962; EC 2.7.7.8]
  A0O21_02330: ribonuclease R [K12573; EC 3.1.13.1]
  A0O21_06535: RNA helicase [K05592; EC 5.6.2.7]
  A0O21_07245: ribonuclease Y [K18682; EC 3.1.-.-]
  A0O21_05780: ribonuclease J [K12574; EC 3.1.-.-]
  A0O21_08570: ribonuclease J [K12574; EC 3.1.-.-]
  A0O21_05000: ATP-dependent 6-phosphofructokinase [K00850; EC 2.7.1.11]
  dnaK (A0O21_07890): molecular chaperone DnaK [K04043]
  groEL (A0O21_10520): molecular chaperone GroEL [K04077; EC 5.6.1.7]
